Glycolysis in Sulfurospirillum halorespirans DSM 13726

Class: Carbohydrate degradation. Proteins placed by automatic annotation (unreviewed entries).

Sub-pathway: D-glyceraldehyde 3-phosphate and glycerone phosphate from D-glucose
Step 2 of 4: glucose-6-phosphate isomerase (EC 5.3.1.9). Genes: pgi (SHALO_1395, A0A1D7TJJ8)
  alpha-D-glucose 6-phosphate = beta-D-fructose 6-phosphate [RHEA:11816]
Step 4 of 4: fructose-bisphosphate aldolase (EC 4.1.2.13). Genes: SHALO_1694 (A0A1D7TKE0)
  beta-D-fructose 1,6-bisphosphate = D-glyceraldehyde 3-phosphate + dihydroxyacetone phosphate [RHEA:14729]

Sub-pathway: D-glyceraldehyde 3-phosphate from glycerone phosphate
Step 1 of 1: triose-phosphate isomerase (EC 5.3.1.1). Genes: SHALO_0573 (A0A1D7TH60)
  D-glyceraldehyde 3-phosphate = dihydroxyacetone phosphate [RHEA:18585]

Sub-pathway: pyruvate from D-glyceraldehyde 3-phosphate
Step 2 of 5: phosphoglycerate kinase (EC 2.7.2.3). Genes: pgk (SHALO_0572, A0A1D7TH88)
  (2R)-3-phosphoglycerate + ATP = (2R)-3-phospho-glyceroyl phosphate + ADP [RHEA:14801]
Step 3 of 5: phosphoglycerate mutase (2,3-diphosphoglycerate-dependent) (EC 5.4.2.11); phosphoglycerate mutase (2,3-diphosphoglycerate-independent) (EC 5.4.2.12). Genes: gpmI (SHALO_2278, A0A1D7TM13)
  (2R)-2-phosphoglycerate = (2R)-3-phosphoglycerate [RHEA:15901]
Step 4 of 5: phosphopyruvate hydratase (EC 4.2.1.11). Genes: eno (SHALO_2934, A0A1D7TNW5)
  (2R)-2-phosphoglycerate = phosphoenolpyruvate + H2O [RHEA:10164]
Step 5 of 5: pyruvate kinase (EC 2.7.1.40). Genes: SHALO_0668 (A0A1D7THI3)
  pyruvate + ATP = phosphoenolpyruvate + ADP + H(+) [RHEA:18157]
